L-methionine biosynthesis via salvage pathway in Aquabacterium soli

Class: Amino-acid biosynthesis. Proteins placed by automatic annotation (unreviewed entries).

Other members. Genes: EIP75_17775 (A0A3R8S062)
